ADP-L-glycero-beta-D-manno-heptose biosynthesis in Spiribacter salilacus

Class: Nucleotide-sugar biosynthesis. Proteins placed by automatic annotation (unreviewed entries).

Sub-pathway: ADP-L-glycero-beta-D-manno-heptose from D-glycero-beta-D-manno-heptose 7-phosphate
Step 1 of 4: D-glycero-beta-D-manno-heptose-7-phosphate kinase (EC 2.7.1.167); D-glycero-beta-D-manno-heptose 1-phosphate adenylyltransferase (EC 2.7.7.70). Genes: hldE (GH984_05990, A0A6N7QQG4)
  D-glycero-beta-D-manno-heptose 7-phosphate + ATP = D-glycero-beta-D-manno-heptose 1,7-bisphosphate + ADP + H(+) [RHEA:27473]
  D-glycero-beta-D-manno-heptose 1-phosphate + ATP + H(+) = ADP-D-glycero-beta-D-manno-heptose + diphosphate [RHEA:27465]
Step 4 of 4: ADP-glyceromanno-heptose 6-epimerase (EC 5.1.3.20). Genes: rfaD (GH984_06020, A0A6N7QSZ8)
  ADP-D-glycero-beta-D-manno-heptose = ADP-L-glycero-beta-D-manno-heptose [RHEA:17577]
